Organism: Oryza sativa japonica
Source: OryzaCyc PMN 17 (computationally predicted pathway/genome database)

Reactions in order:
1. β-D-fructofuranose 1,6-bisphosphate + H2O => β-D-fructofuranose 6-phosphate + phosphate (EC 3.1.3.11)
   enzyme: fructose-bisphosphatase, encoded by Os05g0438600, Os03g0267300, Os06g0664200, Os01g0866400
   follows step 4
2. an [HPr protein]-Nπ-phospho-L-histidine [in] + D-glucopyranose [out] => D-glucopyranose 6-phosphate [in] + an [HPr]-L-histidine [in] (EC 2.7.1.199)
   no enzyme is linked to this step in the database
3. α-D-glucose 6-phosphate <=> β-D-fructofuranose 6-phosphate (EC 5.3.1.9)
   enzyme: glucose-6-phosphate isomerase, encoded by Os03g0776000, Os09g0465600, Os08g0478800, Os06g0256500
4. ATP + β-D-fructofuranose 6-phosphate => H+ + ADP + β-D-fructofuranose 1,6-bisphosphate (EC 2.7.1.11)
   enzyme: 6-phosphofructokinase, encoded by Os04g0469500, Os06g0151900, Os09g0415800, Os09g0479800, Os05g0524400, Os05g0194900, Os10g0405600, Os08g0439000, Os01g0191700
   follows step 1
5. β-D-fructofuranose 1,6-bisphosphate <=> glycerone phosphate + D-glyceraldehyde 3-phosphate (EC 4.1.2.13)
   enzyme: fructose-bisphosphate aldolase, encoded by Os06g0608700, Os06g0258900, Os01g0905800, Os05g0402700, Os08g0120600, Os12g0169600, Os11g0171300, Os01g0118000, Os10g0163340
6. glycerone phosphate <=> D-glyceraldehyde 3-phosphate (EC 5.3.1.1)
   enzyme: triose-phosphate isomerase, encoded by Os01g0841600, Os01g0147900, Os03g0754200, Os09g0535000
7. D-glyceraldehyde 3-phosphate + phosphate + NAD+ <=> H+ + 3-phospho-D-glyceroyl phosphate + NADH (EC 1.2.1.12)
   enzyme: glyceraldehyde-3-phosphate dehydrogenase (phosphorylating), encoded by Os02g0601300, Os08g0126300, Os06g0666600, Os04g0486600, Os02g0171100
   follows step 5
8. 3-phospho-D-glyceroyl phosphate + ADP <=> 3-phospho-D-glycerate + ATP (EC 2.7.2.3)
   enzyme: phosphoglycerate kinase, encoded by Os02g0169300, Os01g0800266, Os05g0496200, Os10g0442100, Os06g0668200
9. 3-phospho-D-glycerate <=> 2-phospho-D-glycerate (EC 5.4.2.11)
   enzyme: phosphoglycerate mutase (2,3-diphosphoglycerate-dependent), encoded by Os02g0751800, Os04g0224600, Os06g0223200, Os11g0522000
10. 3-phospho-D-glycerate <=> 2-phospho-D-glycerate (EC 5.4.2.12)
   enzyme: phosphoglycerate mutase (2,3-diphosphoglycerate-independent), encoded by Os02g0781600, Os05g0482700, Os01g0817700, Os12g0536000, Os03g0330200
   follows step 8
11. 2-phospho-D-glycerate <=> phosphoenolpyruvate + H2O (EC 4.2.1.11)
   enzyme: phosphopyruvate hydratase, encoded by Os03g0248600, Os03g0266200, Os06g0136600, Os10g0167300, Os09g0375000
   follows step 9
12. H+ + phosphoenolpyruvate + ADP => pyruvate + ATP (EC 2.7.1.40)
   enzyme: pyruvate kinase, encoded by Os03g0672300, Os07g0181000, Os11g0148500, Os01g0276700, Os12g0145700, Os10g0571200, Os11g0216000, Os04g0677500, Os01g0660300, Os03g0325000
   follows step 13
13. H2O + pyruvate + ATP <=> 2 H+ + phosphate + phosphoenolpyruvate + AMP (EC 2.7.9.2)
   no enzyme is linked to this step in the database

Genes (64): Os05g0438600, Os03g0267300, Os06g0664200, Os01g0866400, Os03g0776000, Os09g0465600, Os08g0478800, Os06g0256500, Os04g0469500, Os06g0151900, Os09g0415800, Os09g0479800, Os05g0524400, Os05g0194900, Os10g0405600, OsPFK07, Os01g0191700, Os06g0608700, Os06g0258900, Os01g0905800, FBA1, Os08g0120600, Os12g0169600, Os11g0171300, Os01g0118000, Os10g0163340, Os01g0841600, Os01g0147900, Os03g0754200, Os09g0535000, Os02g0601300, Os08g0126300, Os06g0666600, Os04g0486600, Os02g0171100, Os02g0169300, Os01g0800266, Os05g0496200, Os10g0442100, Os06g0668200, Os02g0751800, Os04g0224600, Os06g0223200, Os11g0522000, Os02g0781600, Os05g0482700, Os01g0817700, Os12g0536000, Os03g0330200, Os03g0248600, Os03g0266200, Os06g0136600, Os10g0167300, Os09g0375000, Os03g0672300, Os07g0181000, Os11g0148500, Os01g0276700, Os12g0145700, Os10g0571200, Os11g0216000, Os04g0677500, Os01g0660300, Os03g0325000

Pathway name: glycolysis I (from glucose 6-phosphate)

Identifier: GLYCOLYSIS
Pathway class: Glycolysis
Linked pathways: 3-phospho-D-glycerate -> glycolysis IV -> L-serine biosynthesis I; pyruvate -> pyruvate decarboxylation to acetyl CoA I -> Amino Acid Biosynthesis
References: PMID 9023215

Summary:
Supporting evidence for this pathway in Oryza sativa Japonica Group: This pathway is on the list of Ubiquitous Plant Pathways (UPP) that was generated for the COMET project, which includes pathways that are thought to be present in all or most land plants. All UPP pathways are automatically imported into databases regardless of Pathologic predictions. Summary from MetaCyc: General Background Glycolysis, which was first studied as a pathway for the utilization of glucose, is one of the major pathways of central metabolism, the other two being the pentose phosphate pathway and the TCA cycle. In organisms that possess a glycolysis pathway, it is essential under all conditions of growth, because it produces six of the 13 precursor metabolites that are the starting materials for the biosynthesis of building blocks for macromolecules and other needed small molecules (the six compounds are β-D-glucose 6-phosphate, β-D-fructofuranose 6-phosphate, glycerone phosphate, 3-phospho-D-glycerate, phosphoenolpyruvate, and pyruvate). While not universal, glycolysis is very common. Even though glycolysis is often described starting with glucose, other hexoses (e.g. fructose) can also serve as input (as its name implies - glycose is a general term for simple sugars). Glycolysis has evolved to fulfill two essential functions: i) it oxidizes hexoses to generate ATP, reductants and pyruvate, and ii) being an amphibolic pathway (pathway that involves both catabolism and anabolism), it can reversibly produce hexoses from various low-molecular weight molecules. Because various degradation pathways feed into glycolysis at many different points, glycolysis or portions of it run in the forward or reverse direction, depending on the carbon source being utilized, in order to satisfy the cell's need for precursor metabolites and energy. This switching of direction is possible because all but two of the enzymatic reactions comprising glycolysis are reversible, and the conversions catalyzed by the two exceptions are rendered functionally reversible by other enzymes (fructose-1,6-bisphosphatase and phosphoenolpyruvate synthetase) that catalyze different irreversible reactions flowing in the opposite direction. About This Pathway This pathway diagram describes the well characterized glycolysis pathway of the bacterium Escherichia coli growing with D-glucose as a source of carbon and energy. Glucose enters the cell via a phosphotransferase system (EC 2.7.1.199), and the first intracellular species, therefore, is D-glucopyranose 6-phosphate. While Escherichia coli does constitutively produce EC 2.7.1.2 (the intracellular enzyme that converts glucose to glucose-6-phosphate), it is not needed for the utilization of glucose [PMID 9023215]. Other substrates may enter glycolysis at different stages. For example, the sugars and sugar alcohols D-allose, sorbose, D-mannitol, D-sorbitol, D-mannose and sucrose, which are processed into β-D-fructofuranose 6-phosphate, enter the pathway at that stage (see glycolysis II (from fructose 6-phosphate)). For reviews, please see: Romeo, T. and J. L. Snoep, module 3.5.1.; Fraenkel, D. G. p. 189-198.
